# Ptchd4
Organism: Mus musculus (translated from human by orthology)
Evidence: text mining, prediction, high-throughput screens or automatic expansion of pathway diagrams; not curated as such by hand
Identifier: E9QMK6

Text-mined or predicted regulation:
- Transcription factors without a cited paper, each regulates transcription of Ptchd4: Cebpa [JASPAR, PAZAR, DoRothEA confidence C]; Ctcf, Foxa1, Mitf, Sox2, Stat1 [PAZAR, DoRothEA confidence D]; Maff, Mafk [ENCODE-proximal]